Organism: Spirodela polyrhiza
Source: MapMan bin assignment (MapMan store resource 545)

Dehydrogenase component P-protein (1):
spipo8g0036800

Aminomethyltransferase component T-protein (1):
spipo14g0048100

Dihydrolipoyl dehydrogenase component L-protein (1):
spipo6g0029900

Lipoamide-containing component H-protein (2):
spipo0g0039000, spipo17g0001600

MapMan bin: Photosynthesis > photorespiration > glycine decarboxylase complex
Identifier: 1.3.4
Parent bin: Photosynthesis > photorespiration
Child terms with annotated genes: Photosynthesis > photorespiration > glycine decarboxylase complex > glycine dehydrogenase component P-protein (1); Photosynthesis > photorespiration > glycine decarboxylase complex > aminomethyltransferase component T-protein (1); Photosynthesis > photorespiration > glycine decarboxylase complex > dihydrolipoyl dehydrogenase component L-protein (1); Photosynthesis > photorespiration > glycine decarboxylase complex > lipoamide-containing component H-protein (2)
